# External stimuli response > symbiont > symbiosis signalling pathway > CCaMK-IPD3 kinase complex

Organism: Petunia axillaris
Source: MapMan bin assignment (PLAZA 5.0)

External stimuli response > symbiont > symbiosis signalling pathway > CCaMK-IPD3 kinase complex > component CCaMK (1):
Peaxi162Scf00647g00529

External stimuli response > symbiont > symbiosis signalling pathway > CCaMK-IPD3 kinase complex > component IPD3/CYCLOPS (1):
Peaxi162Scf02295g00022

Identifier: 26.10.1.5
Parent bin: External stimuli response > symbiont > symbiosis signalling pathway
Child terms with annotated genes: External stimuli response > symbiont > symbiosis signalling pathway > CCaMK-IPD3 kinase complex > component CCaMK (1); External stimuli response > symbiont > symbiosis signalling pathway > CCaMK-IPD3 kinase complex > component IPD3/CYCLOPS (1)
